Organism: Zea mays P39
Source: MaizeGDB_E2P2_P39 E2P2 pathway table (computationally predicted pathway/genome database)

Steps:
1. a homogalacturonan + UDP-α-D-galacturonate => a homogalacturonan + UDP (EC 2.4.1.43)
   enzyme: polygalacturonate 4-alpha-galacturonosyltransferase, encoded by Zm00040ab008990, Zm00040ab015150, Zm00040ab016740, Zm00040ab018730, Zm00040ab021060, Zm00040ab031560, Zm00040ab055230, Zm00040ab056800, Zm00040ab073450, Zm00040ab080560, Zm00040ab108700, Zm00040ab110710, Zm00040ab112540, Zm00040ab118920, Zm00040ab122200, Zm00040ab145970, Zm00040ab154680, Zm00040ab164720, Zm00040ab181940, Zm00040ab197800, Zm00040ab207820, Zm00040ab208130, Zm00040ab231790, Zm00040ab243580, Zm00040ab252770, Zm00040ab254930, Zm00040ab257940, Zm00040ab271040, Zm00040ab282280, Zm00040ab282290, Zm00040ab331650, Zm00040ab331920, Zm00040ab340200, Zm00040ab350640, Zm00040ab352200, Zm00040ab358350, Zm00040ab395520, Zm00040ab396180, Zm00040ab417710, Zm00040ab420030, Zm00040ab421430, Zm00040ab425340, Zm00040ab431150, Zm00040ab454910, Zm00040ab459210, Zm00040ab459650, Zm00040ab461410
2. S-adenosyl-L-methionine + a homogalacturonan => methyl-esterified homogalacturonan + S-adenosyl-L-homocysteine + H+ (EC 2.1.1)
   no enzyme is linked to this step in the database

Genes (47): Zm00040ab008990, Zm00040ab015150, Zm00040ab016740, Zm00040ab018730, Zm00040ab021060, Zm00040ab031560, Zm00040ab055230, Zm00040ab056800, Zm00040ab073450, Zm00040ab080560, Zm00040ab108700, Zm00040ab110710, Zm00040ab112540, Zm00040ab118920, Zm00040ab122200, Zm00040ab145970, Zm00040ab154680, Zm00040ab164720, Zm00040ab181940, Zm00040ab197800, Zm00040ab207820, Zm00040ab208130, Zm00040ab231790, Zm00040ab243580, Zm00040ab252770, Zm00040ab254930, Zm00040ab257940, Zm00040ab271040, Zm00040ab282280, Zm00040ab282290, Zm00040ab331650, Zm00040ab331920, Zm00040ab340200, Zm00040ab350640, Zm00040ab352200, Zm00040ab358350, Zm00040ab395520, Zm00040ab396180, Zm00040ab417710, Zm00040ab420030, Zm00040ab421430, Zm00040ab425340, Zm00040ab431150, Zm00040ab454910, Zm00040ab459210, Zm00040ab459650, Zm00040ab461410

This is the pathway homogalacturonan biosynthesis

Identifier: PWY-1061
Synonyms: pectin biosynthesis
Pathway class: Primary Cell Wall; Polysaccharide Biosynthesis
Linked pathways: UDP-α-D-galacturonate -> UDP-α-D-galacturonate biosynthesis II (from D-galacturonate) -> UDP-α-D-galacturonate biosynthesis I (from UDP-D-glucuronate)
Evidence in the reference record: experimental
References: PMID 11554482, 11553763, 10482684, 10805450, 15563616

Summary (from the reference record of this pathway):
Homogalacturonan (HGA) is a linear chain of 1,4-linked a-D-galacturonic acid residues in which some of the carboxyl groups are methyl esterified. HGA accounts for up to 60% of the pectin found in primary cell walls of all plants. To synthesize HGA, UDP-galacturonate is formed from UDP-glucuronate in the cytosol. UDP- galacturonate is then transported into the Golgi by a proposed UDP- galacturonate:UMP antiporter. The galacturonate residue is transferred onto a growing HGA chain. Some of the newly added galacturonate residues are methyl esterifed at the C-6 carboxyl group. Vesicles containing the newly synthesized HGA are targeted to and fuse with the plasmamembrane thereby releasing the HGA into the exocellular space for subsequent incorporation into the wall.
